Gut microbiome atlas model msp_1814: Sphingolipid metabolism
Organism: unclassified Parabacteroides (metagenomic species pangenome msp_1814)
7 reactions.
The model file names no subsystems; reactions are grouped by the subsystem or pathway that their identifiers have in BiGG, VMH, KEGG or MetaCyc, so a group may be only a fragment of its pathway.

1. Sphingomyelin cholinephosphohydrolase (rxn01844), EC 3.1.4.12
   H2O + Sphingomyelin -> Ceramide + Phosphocholine  (cytosol)

2. beta-D-Galactosyl-1,4-beta-D-glucosylceramide galactohydrolase (rxn02409), EC 3.2.1.23
   H2O + LacCer -> beta D-Galactose + Glucocerebroside  (cytosol)

3. D-Glucosyl-N-acylsphingosine glucohydrolase (rxn01089), EC 3.2.1.45
   H2O + Glucocerebroside -> D-Glucose + Ceramide  (cytosol)

4. Acylneuraminyl hydrolase (rxn02821), EC 3.2.1.18
   H2O + GM4 -> Neu5Ac + Cerebroside  (cytosol)

5. Sulfatide sulfohydrolase (rxn06798), EC 3.1.6.1, 3.1.6.8
   H2O + Sulfatide -> Sulfate + H+ + Cerebroside  (cytosol)

6. beta-D-Galactosyl-1,4-beta-D-glucosylceramide galactohydrolase (rxn11567), EC 3.2.1.23
   H2O + LacCer -> Galactose + Glucocerebroside  (cytosol)

7. Digalactosylceramide galactohydrolase (rxn11587), EC 3.2.1.22
   H2O + Digalactosylceramide -> Galactose + Cerebroside  (cytosol)